Protein lipoylation via exogenous pathway in Enterococcus saigonensis

Class: Protein modification. Proteins placed by automatic annotation (unreviewed entries).

Sub-pathway: protein N(6)-(lipoyl)lysine from lipoate
Step 1 of 2: lipoate--protein ligase (EC 6.3.1.20). Genes: lplA (EsVE80_07860, A0A679IAA8)
  L-lysyl-[lipoyl-carrier protein] + (R)-lipoate + ATP = N(6)-[(R)-lipoyl]-L-lysyl-[lipoyl-carrier protein] + AMP + diphosphate + H(+) [RHEA:49288]
